Archaeal ribosomal proteins in Candidatus Thorarchaeota archaeon bin8

Genome GCA_020355105.1 (Asgardarchaeota); 31 of 33 orthologous groups present.

- Rpl7Ae, Ribosomal protein L7Ae (RNA K-turn-binding protein) (COG1358): JSW05_03045 (UCH05155.1, 123 aa)
- RPP1A, Ribosomal protein L12E/L44/L45/RPP1/RPP2 (COG2058): JSW05_10635 (UCH04024.1, 100 aa)
- RPL13, Ribosomal protein L13E (COG4352): JSW05_07545 (UCH03445.1, 234 aa)
- RPL14A, Ribosomal protein L14E/L6E/L27E (COG2163): JSW05_12585 (UCH04385.1, 93 aa)
- RPL15A, Ribosomal protein L15E (COG1632): JSW05_07295 (UCH03397.1, 194 aa)
- RPL18A, Ribosomal protein L18E (COG1727): JSW05_03025 (UCH05151.1, 75 aa)
- RPL19A, Ribosomal protein L19E (COG2147): JSW05_12650 (UCH04397.1, 152 aa)
- RPL20A, Ribosomal protein L20A (L18A) (COG2157): JSW05_09175 (UCH03756.1, 80 aa)
- RPL24A, Ribosomal protein L24E (COG2075): JSW05_03055 (UCH05157.1, 65 aa)
- RPL30E, Ribosomal protein L30E (COG1911): JSW05_03215 (UCH05188.1, 97 aa)
- RPL31A, Ribosomal protein L31E (COG2097): JSW05_09185 (UCH03758.1, 141 aa)
- Rpl32e, Ribosomal protein L32E (COG1717): JSW05_12655 (UCH04398.1, 257 aa)
- RPL34A, Ribosomal protein L34E (COG2174): JSW05_12595 (UCH04387.1, 88 aa)
- Rpl35A, Ribosomal protein L35AE/L33A (COG2451): JSW05_08675 (UCH03660.1, 94 aa)
- RPL43A, Ribosomal protein L37AE/L43A (COG1997): JSW05_00380 (UCH04653.1, 138 aa)
- RPL37A, Ribosomal protein L37E (COG2126): JSW05_06910 (UCH05887.1, 62 aa)
- RPL39, Ribosomal protein L39E (COG2167): JSW05_09190 (UCH03759.1, 51 aa)
- RPL40A, Ribosomal protein L40E (COG1552): JSW05_08955 (UCH03716.1, 52 aa)
- RPL42A, Ribosomal protein L44E (COG1631): JSW05_09100 (UCH03741.1, 93 aa)
- RPS3A, Ribosomal protein S3AE (COG1890): JSW05_13000 (UCH04462.1, 241 aa)
- RPS4A, Ribosomal protein S4E (COG1471): JSW05_12680 (UCH04403.1, 250 aa)
- RPS6A, Ribosomal protein S6E (S10) (COG2125): JSW05_10120 (UCH03933.1, 127 aa)
- RPS8A, Ribosomal protein S8E (COG2007): JSW05_07915 (UCH03517.1, 125 aa)
- RPS17A, Ribosomal protein S17E (COG1383): JSW05_06405 (UCH05953.1, 58 aa)
- RPS19A, Ribosomal protein S19E (S16A) (COG2238): JSW05_09200 (UCH03761.1, 150 aa)
- RPS24A, Ribosomal protein S24E (COG2004): JSW05_10090 (UCH03927.1, 100 aa)
- RPS26B, Ribosomal protein S26e (COG4830): JSW05_01240 (UCH04812.1, 95 aa)
- RPS27ae, Ribosomal protein S27AE (COG1998): JSW05_10085 (UCH03926.1, 58 aa)
- RPS27A, Ribosomal protein S27E (COG2051): JSW05_09095 (UCH03740.1, 66 aa)
- RPS28A, Ribosomal protein S28E/S33 (COG2053): JSW05_03050 (UCH05156.1, 76 aa)
- RPS30, Ribosomal protein S30 (COG4919): JSW05_01520 (UCH04862.1, 55 aa)
Not found in this genome: RPL21A (COG2139), RPS25 (COG4901)
